Pathway: Cell adhesion molecules - Varanus komodoensis (Komodo dragon)
KEGG pathway vko04514
Organism: Varanus komodoensis (Komodo dragon) (Eukaryotes > Animals > Reptiles > Squamata)
Genes are placed on KEGG's reference pathway by orthology. The organism may not use every step.
Class: Environmental Information Processing > Signaling molecules and interaction

Cell adhesion molecules (CAMs) are (glyco)proteins expressed on the cell surface and play a critical role in a wide array of biologic processes that include hemostasis, the immune response, inflammation, embryogenesis, and development of neuronal tissue. There are four main groups: the integrin family, the immunoglobulin superfamily, selectins, and cadherins. Membrane proteins that mediate immune cell–cell interactions fall into different categories, namely those involved in antigen recognition, costimulation and cellular adhesion. Furthermore cell-cell adhesions are important for brain morphology and highly coordinated brain functions such as memory and learning. During early development of the nervous system, neurons elongate their axons towards their targets and establish and maintain synapses through formation of cell-cell adhesions. Cell-cell adhesions also underpin axon-axon contacts and link neurons with supporting schwann cells and oligodendrocytes.

Interactions and regulation (reference wiring, genes placed by orthology):
* CLDN7 group (CLDN7, CLDN23, CLDN15, CLDN12, CLDN34, CLDN11, CLDN10, CLDN5, CLDN14, CLDN19, CLDN18, CLDN2, CLDN4, CLDN1, CLDN16, CLDN25, 123026430 [CLDN], 123029355 [CLDN], 123029356 [CLDN], 123032194 [CLDN], 123032332 [CLDN], 123033318 [CLDN], 123036718 [CLDN]) binds CLDN7 group.
* OCLN/123018684 [OCLN] binds OCLN/123018684 [OCLN].
* F11R binds F11R and the complex of ITGB2 + ITGAL.
* The complex of ITGB2 + ITGAL activates 123030089 [ICAM1]/123030106 [ICAM1].
* NECTIN3 binds NECTIN1.
* CD86 activates CD28 and CTLA4.
* ICOSLG activates 123024330 [ICOS], CD28 and CTLA4.
* VSIR activates IGSF11.
* 123021445 [MHC1] group (123021445 [MHC1], 123022484 [MHC1], 123023278 [MHC1], 123024639 [MHC1], 123024640 [MHC1], 123024642 [MHC1], 123025747 [MHC1], 123027829 [MHC1], 123029925 [MHC1], 123029926 [MHC1], 123032040 [MHC1], 123032347 [MHC1], 123032850 [MHC1]) activates CD8A and 123020254 [TRBV].
* 123030089 [ICAM1]/123030106 [ICAM1] activates the complex of ITGB2 + ITGAL.
* F11R binds JAM2 and JAM3.
* JAM3 binds JAM2 and JAM3.
* JAM2 binds JAM2 and JAM3.
* ESAM binds ESAM.
* CDH5 binds CDH5.
* JAM3 binds ITGB2.
* ITGB2 activates 123030089 [ICAM1]/123030106 [ICAM1].
* CDH2 activates CDH2.
* L1CAM binds NCAM2/NCAM1 and L1CAM.
* NCAM2/NCAM1 binds NCAM2/NCAM1.
* CADM1 binds CADM1.
* NEGR1 binds NEGR1.
* NFASC binds the complex of CNTNAP1 + CNTN1.
* CNTN2 binds the complex of CNTNAP2 + CNTN2.
* NECTIN1 activates NECTIN1.
* 123022404 [CDH1] activates 123022404 [CDH1].
* 123020203 [MHC2] group (123020203 [MHC2], 123021081 [MHC2], 123021086 [MHC2], 123021087 [MHC2], 123022483 [MHC2], 123022485 [MHC2], 123022487 [MHC2], 123023888 [MHC2], 123023889 [MHC2], 123027195 [MHC2], 123027822 [MHC2], 123027823 [MHC2], 123034759 [MHC2], 123034760 [MHC2]) activates 123033248 [CD4] and 123020254 [TRBV].
* NECTIN2 activates CD226.
* PECAM1 binds PECAM1.
* CD99L2/123023902 [CD99]/123024669 [CD99] binds CD99L2/123023902 [CD99]/123024669 [CD99].
* The complex of ITGA9 + ITGB1 activates VCAM1.
* VCAM1 binds the complex of ITGB7 + ITGA4.
* JAM2 binds the complex of ITGB1 + ITGA4.
* The complex of ITGB1 + ITGA4 activates VCAM1.
* LRRC4C activates NTNG1.
* LRRC4 activates NTNG2.
* LRRC4B activates PTPRF.
* MPZ binds MPZ.
* MAG binds MAG.
* 123022404 [CDH1] binds 123022404 [CDH1].
* CDH2 binds CDH2.
* 123031514 [PDCD1LG2] activates PDCD1.
* ALCAM binds CD6.
* CD28 activates CD86.
* JAM3 binds ITGB2.
* 123027907 [SELP] binds SELPLG.
* SELPLG activates 123027907 [SELP] and SELE.
* SELE binds GLG1.
* NRXN1/NRXN3/NRXN2 activates NLGN2 group (NLGN2, NLGN4X, NLGN1, NLGN3).
* PTPRS binds SLITRK1 group (SLITRK1, SLITRK2, SLITRK4, SLITRK5, SLITRK6).
* PTPRD binds SLITRK3.
* NECTIN2 binds NECTIN3.
* The complex of ITGB2 + ITGAL activates CD226 and 123030089 [ICAM1]/123030106 [ICAM1].
* 123030089 [ICAM1]/123030106 [ICAM1] activates the complex of ITGB2 + ITGAL.
* 123030089 [ICAM1]/123030106 [ICAM1] binds the complex of ITGB2 + ITGAL.
* PECAM1 activates PECAM1.
* CNTN1 activates NRCAM.
* NCAM2/NCAM1 activates NCAM2/NCAM1.
* CADM3 binds CADM3.
* PTPRM binds PTPRM.
* NFASC binds the complex of CNTNAP1 + CNTN1.
* PTPRC binds 123017424 [CD22].
* SPN binds SIGLEC1.
* 123030089 [ICAM1]/123030106 [ICAM1] binds the complex of ITGB2 + ITGAL.
* L1CAM activates L1CAM.
* CNTN2 binds CNTN2 and L1CAM.
* CNTN2 binds the complex of CNTNAP2 + CNTN2.
* CDH4 activates CDH4.
* CDH15 binds CDH15.

Genes:
* VSIR (123018420): V-type immunoglobulin domain-containing suppressor of T-cell activation [K23268]
* IGSF11 (123029354): immunoglobulin superfamily member 11 isoform X1 [K06791]
* CD86 (123029471): T-lymphocyte activation antigen CD86 isoform X1 [K05412]
* CD28 (123024335): T-cell-specific surface glycoprotein CD28 [K06470]
* CTLA4 (123024340): cytotoxic T-lymphocyte protein 4 [K06538]
* ICOSLG (123029019): ICOS ligand isoform X1 [K06710]
* 123024330: T-cell-specific surface glycoprotein CD28 homolog [K06713]
* 123020203: H-2 class II histocompatibility antigen, E-S beta chain-like [K06752]
* 123021081: class II histocompatibility antigen, M beta 1 chain [K06752]
* 123021086: HLA class II histocompatibility antigen, DR alpha chain-like [K06752]
* 123021087: class II histocompatibility antigen, M alpha chain [K06752]
* 123022483: LOW QUALITY PROTEIN: H-2 class II histocompatibility antigen, I-A beta chain-like [K06752]
* 123022485: rano class II histocompatibility antigen, B alpha chain-like [K06752]
* 123022487: H-2 class II histocompatibility antigen, E-S beta chain-like [K06752]
* 123023888: H-2 class II histocompatibility antigen, E-S beta chain-like [K06752]
* 123023889: HLA class II histocompatibility antigen, DR beta 5 chain-like [K06752]
* 123027195: H-2 class II histocompatibility antigen, E-S beta chain-like [K06752]
* 123027822: H-2 class II histocompatibility antigen, E-S beta chain-like [K06752]
* 123027823: H-2 class II histocompatibility antigen, A-U alpha chain-like [K06752]
* 123034759: HLA class II histocompatibility antigen, DR beta 5 chain-like [K06752]
* 123034760: H-2 class II histocompatibility antigen, E-S beta chain-like [K06752]
* 123020254: uncharacterized protein LOC123020254 [K10785]
* 123033248: T-cell surface glycoprotein CD4-like isoform X1 [K06454]
* 123021445: class I histocompatibility antigen, F10 alpha chain-like [K06751]
* 123022484: DLA class I histocompatibility antigen, A9/A9 alpha chain-like [K06751]
* 123023278: BOLA class I histocompatibility antigen, alpha chain BL3-7-like [K06751]
* 123024639: H-2 class I histocompatibility antigen, Q9 alpha chain-like isoform X1 [K06751]
* 123024640: RLA class I histocompatibility antigen, alpha chain 11/11-like isoform X1 [K06751]
* 123024642: DLA class I histocompatibility antigen, A9/A9 alpha chain-like [K06751]
* 123025747: BOLA class I histocompatibility antigen, alpha chain BL3-7-like isoform X1 [K06751]
* 123027829: class I histocompatibility antigen, F10 alpha chain-like [K06751]
* 123029925: H-2 class I histocompatibility antigen, alpha chain-like [K06751]
* 123029926: LOW QUALITY PROTEIN: H-2 class I histocompatibility antigen, Q9 alpha chain-like [K06751]
* 123032040: class I histocompatibility antigen, F10 alpha chain-like [K06751]
* 123032347: patr class I histocompatibility antigen, B-2 alpha chain-like [K06751]
* 123032850: H-2 class I histocompatibility antigen, Q9 alpha chain-like [K06751]
* CD8A (123031865): T-cell surface glycoprotein CD8 alpha chain [K06458]
* 123031514: programmed cell death 1 ligand 2-like isoform X1 [K06708]
* CD276 (123033776): CD276 antigen [K06746]
* PDCD1 (123036807): programmed cell death protein 1 [K06744]
* CD40LG (123034986): CD40 ligand [K03161]
* ALCAM (123029016): CD166 antigen isoform X1 [K06547]
* CD6 (123021216): T-cell differentiation antigen CD6 [K06456]
* CD226 (123021518): LOW QUALITY PROTEIN: CD226 antigen [K06567]
* NECTIN2 (123025784): nectin-2 isoform X1 [K06531]
* ITGAL (123032238): integrin alpha-L [K05718]
* ITGB2 (123024307): integrin beta-2 [K06464]
* 123030089: intercellular adhesion molecule 1-like [K06490]
* 123030106: intercellular adhesion molecule 1-like isoform X1 [K06490]
* 123017424: B-cell receptor CD22-like [K06467]
* PTPRC (123024508): receptor-type tyrosine-protein phosphatase C isoform X1 [K06478; EC 3.1.3.48]
* SIGLEC1 (123023045): sialoadhesin isoform X1 [K06548]
* SPN (123032218): leukosialin [K06477]
* NECTIN3 (123029070): nectin-3 isoform X1 [K06592]
* CLDN7 (123016666): claudin-7 [K06087]
* CLDN23 (123017485): claudin-23 [K06087]
* CLDN15 (123018919): claudin-15 [K06087]
* CLDN12 (123020757): claudin-12 [K06087]
* CLDN34 (123023861): claudin-34 [K06087]
* CLDN11 (123025655): claudin-11 [K06087]
* 123026430: claudin-15-like isoform X1 [K06087]
* CLDN10 (123027230): claudin-10 isoform X1 [K06087]
* CLDN5 (123028701): claudin-5 [K06087]
* 123029355: claudin-8-like [K06087]
* 123029356: claudin-8-like [K06087]
* CLDN14 (123029467): claudin-14 [K06087]
* CLDN19 (123031025): LOW QUALITY PROTEIN: claudin-19 [K06087]
* 123032194: claudin-9-like [K06087]
* 123032332: claudin-4-like [K06087]
* 123033318: claudin-22-like [K06087]
* CLDN18 (123033324): claudin-18 [K06087]
* CLDN2 (123034908): claudin-2 [K06087]
* 123036718: claudin-3-like [K06087]
* CLDN4 (123036723): claudin-4 [K06087]
* CLDN1 (123036785): claudin-1 [K06087]
* CLDN16 (123036791): claudin-16 [K06087]
* CLDN25 (123036823): putative claudin-25 [K06087]
* 123018684: occludin-like [K06088]
* OCLN (123031606): occludin [K06088]
* F11R (123032957): junctional adhesion molecule A [K06089]
* JAM2 (123029298): junctional adhesion molecule B isoform X1 [K06735]
* JAM3 (123028026): junctional adhesion molecule C isoform X1 [K06785]
* ESAM (123026991): endothelial cell-selective adhesion molecule [K06787]
* CDH5 (123025409): cadherin-5 [K06533]
* PECAM1 (123033082): platelet endothelial cell adhesion molecule isoform X1 [K06471]
* CD99L2 (123022098): CD99 antigen-like protein 2 isoform X1 [K06520]
* 123023902: glycoprotein Xg-like [K06520]
* 123024669: CD99 antigen-like isoform X1 [K06520]
* SELPLG (123028743): P-selectin glycoprotein ligand 1 [K06544]
* 123027907: P-selectin-like isoform X1 [K06496]
* ITGA4 (123021829): integrin alpha-4 isoform X1 [K06483]
* ITGB1 (123020659): integrin beta-1 isoform X1 [K05719]
* ITGA9 (123036032): integrin alpha-9 isoform X1 [K06585]
* VCAM1 (123024479): vascular cell adhesion protein 1 [K06527]
* ITGB7 (123029808): integrin beta-7 [K06590]
* CD34 (123031646): hematopoietic progenitor cell antigen CD34 isoform X1 [K06474]
* GLG1 (123025333): Golgi apparatus protein 1 [K06816]
* SELE (123028007): E-selectin isoform X1 [K06494]
* CXADR (123029292): coxsackievirus and adenovirus receptor isoform X1 [K06788]
* NECTIN1 (123028125): nectin-1 [K06081]
* CDH2 (123020542): cadherin-2 isoform X1 [K06736]
* NCAM2 (123029134): LOW QUALITY PROTEIN: neural cell adhesion molecule 2 [K06491]
* NCAM1 (123036819): neural cell adhesion molecule 1 isoform X1 [K06491]
* L1CAM (123030056): neural cell adhesion molecule L1 isoform X1 [K06550]
* CADM1 (123036841): cell adhesion molecule 1 [K06781]
* NEGR1 (123028668): neuronal growth regulator 1 isoform X1 [K06775]
* NTNG1 (123024565): netrin-G1 [K07522]
* LRRC4C (123026701): leucine-rich repeat-containing protein 4C [K07523]
* NTNG2 (123028317): netrin-G2 [K16359]
* LRRC4 (123033148): leucine-rich repeat-containing protein 4 [K16351]
* PTPRF (123029591): receptor-type tyrosine-protein phosphatase F isoform X1 [K05695; EC 3.1.3.48]
* LRRC4B (123030606): leucine-rich repeat-containing protein 4B [K16360]
* SDC1 (123030866): syndecan-1 [K06257]
* SDC2 (123020415): syndecan-2 isoform X1 [K16336]
* SDC3 (123025824): syndecan-3 isoform X1 [K16337]
* SDC4 (123028462): syndecan-4 isoform X1 [K16338]
* ITGAV (123030840): integrin alpha-V [K06487]
* ITGB8 (123022885): integrin beta-8 isoform X1 [K06591]
* ITGA8 (123020732): integrin alpha-8 [K06584]
* NRXN1 (123022818): LOW QUALITY PROTEIN: neurexin-1 [K07377]
* NRXN3 (123026958): neurexin 3 isoform X1 [K07377]
* NRXN2 (123032460): neurexin-2-beta [K07377]
* NLGN2 (123016654): neuroligin-2 isoform X1 [K07378]
* NLGN4X (123024636): neuroligin-4, X-linked [K07378]
* NLGN1 (123025611): neuroligin-1 isoform X1 [K07378]
* NLGN3 (123034946): neuroligin-3 isoform X1 [K07378]
* PTPRS (123016850): receptor-type tyrosine-protein phosphatase S isoform X1 [K06778; EC 3.1.3.48]
* SLITRK1 (123033667): SLIT and NTRK-like protein 1 [K25832]
* SLITRK2 (123022048): SLIT and NTRK-like protein 2 [K25833]
* SLITRK4 (123022056): SLIT and NTRK-like protein 4 [K25835]
* SLITRK5 (123033665): SLIT and NTRK-like protein 5 [K25836]
* SLITRK6 (123033671): SLIT and NTRK-like protein 6 [K25837]
* PTPRD (123031253): receptor-type tyrosine-protein phosphatase delta isoform X1 [K06777; EC 3.1.3.48]
* SLITRK3 (123025649): SLIT and NTRK-like protein 3 [K25834]
* CADM3 (123032573): cell adhesion molecule 3 isoform X1 [K06780]
* NRCAM (123019905): neuronal cell adhesion molecule isoform X1 [K06756]
* CNTN1 (123019832): contactin-1 [K06759]
* PTPRM (123021650): receptor-type tyrosine-protein phosphatase mu isoform X1 [K05693; EC 3.1.3.48]
* CNTN2 (123034192): contactin-2 [K06760]
* NFASC (123031167): neurofascin isoform X1 [K06757]
* CNTNAP1 (123031886): contactin-associated protein 1 [K07379]
* CNTNAP2 (123017637): contactin-associated protein-like 2 [K07380]
* MPZ (123032532): myelin protein P0 [K06770]
* MAG (123019408): myelin-associated glycoprotein [K06771]
* 123022404: cadherin-1-like [K05689]
* VCAN (123031339): versican core protein [K06793]
* ITGA6 (123017144): integrin alpha-6 [K06485]
* CDH4 (123036465): cadherin-4 [K06797]
* CDH15 (123022395): cadherin-15 [K06809]
* NEO1 (123033740): neogenin [K06766]
